Organism: Cohnella fermenti. Proteins placed by automatic annotation (unreviewed entries).

Sub-pathway: 7,8-dihydroneopterin triphosphate from GTP
Step 1 of 1: GTP cyclohydrolase I (EC 3.5.4.16). Genes: folE (E6C55_32365, A0A4S4BF55)
  GTP + H2O = 7,8-dihydroneopterin 3'-triphosphate + formate + H(+) [RHEA:17473]

Pathway: 7,8-dihydroneopterin triphosphate biosynthesis (cofactor biosynthesis) in Cohnella fermenti.
